UDP-alpha-D-glucuronate biosynthesis in Nitrosococcus watsonii C-113

Class: Nucleotide-sugar biosynthesis. Proteins placed by automatic annotation (unreviewed entries).

Sub-pathway: UDP-alpha-D-glucuronate from UDP-alpha-D-glucose
Step 1 of 1: UDP-glucose 6-dehydrogenase (EC 1.1.1.22). Genes: Nwat_1086 (D8K544)
  UDP-alpha-D-glucose + 2 NAD(+) + H2O = UDP-alpha-D-glucuronate + 2 NADH + 3 H(+) [RHEA:23596]
